Organism: Halotalea alkalilenta IHB B 13600, genome GCF_001648175.1 (Gammaproteobacteria); 14 of 16 orthologous groups of one pathway present.

- GltA, Citrate synthase (COG0372; EC 2.3.3.16): A5892_RS05765 (WP_064121992.1, 375 aa), A5892_RS14335 (WP_064123375.1, 430 aa)
  oxaloacetate + acetyl-CoA + H2O = citrate + CoA + H(+)
- AcnA, Aconitase A (COG1048; EC 4.2.1.3): A5892_RS05145 (WP_064121893.1, 915 aa)
  citrate = D-threo-isocitrate
- AcnB, Aconitase B (COG1049; EC 4.2.1.3): A5892_RS09680 (WP_064122627.1, 866 aa)
  citrate = D-threo-isocitrate
- Icd, Isocitrate dehydrogenase (COG0538; EC 1.1.1.42): A5892_RS15430 (WP_064123534.1, 418 aa)
  D-threo-isocitrate + NADP(+) = 2-oxoglutarate + CO2 + NADPH
- LeuB, Isocitrate dehydrogenase (COG0473; EC 1.1.1.42): A5892_RS01055 (WP_064121213.1, 336 aa), A5892_RS04410 (WP_223302788.1, 365 aa), A5892_RS10250 (WP_064124432.1, 360 aa), A5892_RS13125 (WP_223302665.1, 363 aa)
  D-threo-isocitrate + NADP(+) = 2-oxoglutarate + CO2 + NADPH
- SucA, 2-oxoglutarate dehydrogenase complex, dehydrogenase (E1) component (COG0567; EC 1.2.4.2): A5892_RS06740 (WP_064122152.1, 942 aa), A5892_RS14310 (WP_064123371.1, 943 aa)
  N(6)-[(R)-lipoyl]-L-lysyl-[protein] + 2-oxoglutarate + H(+) = N(6)-[(R)-S(8)-succinyldihydrolipoyl]-L-lysyl-[protein] + CO2
- SucD, Succinyl-CoA synthetase, alpha subunit (COG0074; EC 6.2.1.5): A5892_RS14290 (WP_064123367.1, 290 aa)
  succinate + ATP + CoA = succinyl-CoA + ADP + phosphate
- SucC, Succinyl-CoA synthetase, beta subunit (COG0045; EC 6.2.1.5): A5892_RS14295 (WP_064123368.1, 389 aa)
  succinate + ATP + CoA = succinyl-CoA + ADP + phosphate
- SdhA, Succinate dehydrogenase, flavoprotein subunit (COG1053; EC 1.3.5.1): A5892_RS14320 (WP_064123373.1, 590 aa)
  a quinone + succinate = fumarate + a quinol
- SdhB/FrdB, Succinate dehydrogenase, Fe-S protein subunit (COG0479; EC 1.3.5.1): A5892_RS14315 (WP_317627720.1, 234 aa)
  a quinone + succinate = fumarate + a quinol
- TtdA, Fumarate hydratase class I, N-terminal domain (COG1951; EC 4.2.1.2): A5892_RS14050 (WP_064123327.1, 500 aa)
  (S)-malate = fumarate + H2O
- FumA, Fumarate hydratase class I, C-terminal domain (COG1838; EC 4.2.1.2): A5892_RS14050 (WP_064123327.1, 500 aa)
  (S)-malate = fumarate + H2O
- FumC, Fumarase hydratase, class II (COG0114; EC 4.2.1.2): A5892_RS09310 (WP_064122561.1, 459 aa)
  (S)-malate = fumarate + H2O
- AllD, Malate dehydrogenase (COG2055; EC 1.1.1.37): A5892_RS01410 (WP_064121271.1, 341 aa), A5892_RS02590 (WP_064121472.1, 350 aa), A5892_RS03145 (WP_064121565.1, 337 aa), A5892_RS05715 (WP_064121982.1, 366 aa), A5892_RS13135 (WP_064123187.1, 363 aa)
  (S)-malate + NAD(+) = oxaloacetate + NADH + H(+)
Not found in this genome: IcdM (COG2838), Mdh (COG0039)

Pathway or system: TCA cycle.
